Glyoxylate and dicarboxylate metabolism in Corynebacterium kroppenstedtii DNF00591
Subsystem of AGORA2 Corynebacterium kroppenstedtii DNF00591, a genome-scale metabolic model of Corynebacterium kroppenstedtii DNF00591, version 2.01. It holds 6 reactions and 4 genes.

reaction | equation | compartment | EC | gene rule | PMID
GLXS: Glyoxylate synthase, reversible | CoA + H+ + L-malate <-> Acetyl-CoA + glyoxylate + H2O | cytosol | 2.3.3.9 | Corynebacterium_kroppenstedtii_DNF00591__.RAST.CDS.2064 | -
GLXO1: Glyoxylate Oxidase | glyoxylate + H2O + NAD+ -> 2 H+ + NADH + oxalate(2-) | cytosol | - | Corynebacterium_kroppenstedtii_DNF00591__.RAST.CDS.1677 or Corynebacterium_kroppenstedtii_DNF00591__.RAST.CDS.1710 | -
GLYCTO1: Glycolate oxidase | glycolate + O2 -> glyoxylate + Hydrogen peroxide | cytosol | 1.1.3.15 | unknown gene and Corynebacterium_kroppenstedtii_DNF00591__.RAST.CDS.447 | -
GLYCTO2: Glycolate oxidase | glycolate + Ubiquinone-8 -> glyoxylate + Ubiquinol-8 | cytosol | 1.1.3.15 | unknown gene and Corynebacterium_kroppenstedtii_DNF00591__.RAST.CDS.447 and unknown gene | -
GLYCTO3: Glycolate oxidase | glycolate + Menaquinone 8 -> glyoxylate + Menaquinol 8 | cytosol | 1.1.3.15 | unknown gene and Corynebacterium_kroppenstedtii_DNF00591__.RAST.CDS.447 and unknown gene | -
GLYCTO4: Glycolate oxidase | 2-Demethylmenaquinone 8 + glycolate -> 2-Demethylmenaquinol 8 + glyoxylate | cytosol | 1.1.3.15 | Corynebacterium_kroppenstedtii_DNF00591__.RAST.CDS.447 and unknown genes | -